MapMan bin: Secondary metabolism > phenolics > flavonoid biosynthesis > dihydroflavonols > flavanone 3-hydroxylase
Species: Glycine max
Database: MapMan bin assignment (PLAZA 5.0)
Identifier: 9.2.2.5.3
Parent bin: Secondary metabolism > phenolics > flavonoid biosynthesis > dihydroflavonols

Genes assigned to this bin (4):
- F3H (flavanone 3-hydroxylase)
- LOC100780057 (naringenin,2-oxoglutarate 3-dioxygenase)
- LOC100799462 (naringenin,2-oxoglutarate 3-dioxygenase)
- LOC100818312 (naringenin,2-oxoglutarate 3-dioxygenase)
